Autophagy - animal - Paramisgurnus dabryanus (large-scale loach)
KEGG pathway pdab04140
Organism: Paramisgurnus dabryanus (large-scale loach) (Eukaryotes > Animals > Fishes > Cypriniformes)
Derived from the reference map by orthology, which does not show that the pathway is active here.
Class: Cellular Processes > Transport and catabolism

Interactions and regulation (reference wiring, genes placed by orthology):
* The complex of igf1ra/igf1rb + ins/135760253 [INS] activates irs1 group (irs1, irs4a, irs4b, irs2b).
* The complex of igf1ra/igf1rb + ins/135760253 [INS] indirectly activates hrasb group (hrasb, hrasa, kras, nras, mrasb, mrasa, rras2, rras, 135758593 [KRAS]).
* irs1 group activates pik3ca group (pik3ca, pik3cb, pik3cd, pik3r3b, pik3r2, pik3r1, 135764998 [PIK3CA_B_D]).
* pik3ca group activates Phosphatidylinositol-3,4,5-trisphosphate by phosphorylation.
* Phosphatidylinositol-3,4,5-trisphosphate activates pdpk1a/pdpk1b.
* pdpk1a/pdpk1b activates akt2 group (akt2, akt1, akt2l, akt3b, akt3a, 135745428 [AKT]) by phosphorylation.
* akt2 group inhibits the complex of tsc2 + tsc1b/tsc1a by phosphorylation.
* The complex of tsc2 + tsc1b/tsc1a inhibits rheb.
* rheb activates the complex of rptor/135717803 [RAPTOR] + deptor/135718901 [DEPTOR] + mtor + akt1s1 + mlst8.
* The complex of rptor/135717803 [RAPTOR] + deptor/135718901 [DEPTOR] + mtor + akt1s1 + mlst8 activates igbp1 and rps6kb1a/rps6kb1b/135739473 [RPS6KB].
* The complex of rptor/135717803 [RAPTOR] + deptor/135718901 [DEPTOR] + mtor + akt1s1 + mlst8 inhibits ulk1b/ulk1a/ulk2 and atg13 by phosphorylation.
* rps6kb1a/rps6kb1b/135739473 [RPS6KB] indirectly inhibits irs1 group.
* igbp1 activates ppp2cb/ppp2caa/ppp2cab.
* ppp2cb/ppp2caa/ppp2cab inhibits ulk1b/ulk1a/ulk2 by dephosphorylation.
* ulk1b/ulk1a/ulk2 activates atg2a/atg2b, rb1cc1, atg13, becn1 and smcr8b/smcr8a by phosphorylation.
* ulk1b/ulk1a/ulk2 activates atg14.
* ulk1b/ulk1a/ulk2 binds atg101.
* atg13 activates atg9a/atg9b, atg14 and vmp1.
* atg13 binds rb1cc1 and atg101.
* rb1cc1 activates atg16l1/135771555 [ATG16L2].
* vmp1 activates becn1.
* becn1 activates nrbf2b/nrbf2a and pik3c3.
* nrbf2b/nrbf2a activates pik3c3.
* pik3c3 activates 1-Phosphatidyl-D-myo-inositol by phosphorylation.
* atg14 activates nrbf2b/nrbf2a.
* atg14 binds becn1.
* atg2a/atg2b binds wipi2 group (wipi2, wipi1, wdr45b, wdr45, 135734636 [WIPI1_2]).
* wipi2 group activates atg16l1/135771555 [ATG16L2].
* hrasb group indirectly activates pdpk1a/pdpk1b.
* hrasb group activates raf1b/raf1a.
* raf1b/raf1a activates map2k1/map2k2a/map2k2b by phosphorylation.
* map2k1/map2k2a/map2k2b activates mapk1/mapk3 by phosphorylation.
* mapk1/mapk3 activates the complex of tsc2 + tsc1b/tsc1a by phosphorylation.
* ptenb/ptena inhibits Phosphatidylinositol-3,4,5-trisphosphate by dephosphorylation.
* deptor/135718901 [DEPTOR] inhibits mtor.
* The complex of tbk1 + tank activates smcr8b/smcr8a by phosphorylation.
* The complex of c9orf72 + wdr41 + smcr8b/smcr8a activates rab8a/rab39bb/rab39ba.
* rab8a/rab39bb/rab39ba binds GDP.
* rab8a/rab39bb/rab39ba binds GTP.
* rab8a/rab39bb/rab39ba activates sqstm1.
* rab1bb group (rab1bb, rab1ba, rab1aa, rab1ab, 135770932 [RAB1A]) activates c9orf72.
* c9orf72 binds ulk1b/ulk1a/ulk2, atg13 and rb1cc1.
* hif1ab/hif1al/hif1aa indirectly activates ddit4 and bnip4/bnip3/135732836 [BNIP3].
* bnip4/bnip3/135732836 [BNIP3] inhibits rheb and the complex of bcl2a/bcl2b + bcl2l1.
* The complex of bcl2a/bcl2b + bcl2l1 inhibits becn1.
* ddit4 activates the complex of tsc2 + tsc1b/tsc1a.
* prkcdb/prkcda activates mapk10 group (mapk10, mapk8b, mapk9, mapk8a).
* mapk10 group inhibits the complex of bcl2a/bcl2b + bcl2l1 by phosphorylation.
* The complex of rraga + rragd/rragcb/rragca activates the complex of rptor/135717803 [RAPTOR] + deptor/135718901 [DEPTOR] + mtor + akt1s1 + mlst8.
* mlst8 binds mtor.
* stk11 activates prkaa2/prkaa1 by phosphorylation.
* prkaa2/prkaa1 activates the complex of tsc2 + tsc1b/tsc1a by phosphorylation.
* prkaa2/prkaa1 inhibits rptor/135717803 [RAPTOR] by phosphorylation.
* rptor/135717803 [RAPTOR] binds mtor.
* camkk2 activates prkaa2/prkaa1 by phosphorylation.
* map3k7 activates prkaa2/prkaa1 by phosphorylation.
* prkacba group (prkacba, prkacbb, prkacaa, prkacab) inhibits prkaa2/prkaa1, ulk1b/ulk1a/ulk2, atg13 and gabarapa group (gabarapa, gabarapb, gabarapl2, map1lc3a, map1lc3c, map1lc3b, map1lc3cl, 135727836 [GABARAP]) by phosphorylation.
* prkacba group activates akt1s1 by phosphorylation.
* akt1s1 inhibits mtor and rptor/135717803 [RAPTOR].
* itpr1b/itpr1a inhibits becn1.
* traf6 activates ulk1b/ulk1a/ulk2 by ubiquitination.
* tp53inp2b activates vmp1 and gabarapa group.
* stx17 activates atg14.
* supt20h activates atg9a/atg9b.
* sh3glb1a/sh3glb1b activates uvrag and atg9a/atg9b.
* uvrag indirectly inhibits atg14.
* uvrag activates rubcn and becn1.
* rubcn indirectly inhibits pik3c3.
* ern2/ern1/135732056 [ERN1] indirectly activates mapk10 group.
* eif2ak3 activates eif2s1b/eif2s1a by phosphorylation.
* eif2ak4 activates eif2s1b/eif2s1a by phosphorylation.
* dapk1 group (dapk1, dapk2a, dapk3, dapk2b, 135777995 [DAPK]) activates becn1 by phosphorylation.
* badb/bada inhibits the complex of bcl2a/bcl2b + bcl2l1.
* hmgb1a/hmgb1b activates becn1.
* pik3r4 activates pik3c3.
* mtmr3/mtmr4/135732762 [MTMR3_4] inhibits 1-Phosphatidyl-1D-myo-inositol 3-phosphate by dephosphorylation.
* 1-Phosphatidyl-1D-myo-inositol 3-phosphate activates wipi2 group and zfyve1/135771322 [ZFYVE1].
* atg7 activates atg12 and gabarapa group.
* atg12 binds atg5.
* atg10 activates atg12.
* atg16l1/135771555 [ATG16L2] binds the complex of atg5 + atg12.
* rab33ba/rab33bb/135782634 [RAB33B] activates atg16l1/135771555 [ATG16L2].
* The complex of atg12 + atg5 + atg16l1/135771555 [ATG16L2] activates atg3.
* The complex of atg12 + atg5 + atg16l1/135771555 [ATG16L2] indirectly activates gabarapa group.
* atg3 activates gabarapa group.
* prkcq indirectly activates gabarapa group.
* atg4c group (atg4c, atg4b, atg4a, atg4da, 135768899 [ATG4]) activates gabarapa group.
* cflara/cflarb inhibits atg3.
* Phosphatidylethanolamine binds gabarapa group.
* gabarapa group binds sqstm1 group (sqstm1, nbr1a, nbr1b, optn, calcoco2, tax1bp1b, tax1bp1a, wdfy3).
* sqstm1 group binds uba52 group (uba52, rps27a, ubc, 135748795 [UBB_C]).
* stx17 binds snap29.
* snap29 binds vamp8/135718289 [VAMP8].
* ykt6 binds snap29.
* snap29 binds stx7l.
* gabarapa group binds epg5, plekhm1, vps11 group (vps11, vps16, vps18, vps33a, vps39, vps41), birc6 and gorasp1b/gorasp1a/gorasp2.
* epg5 binds rab7a/rab7b/135744129 [RAB7A].
* gorasp1b/gorasp1a/gorasp2 binds lamp1b/lamp1a.
* vps11 group binds rab7a/rab7b/135744129 [RAB7A].
* plekhm1 binds rab7a/rab7b/135744129 [RAB7A].

Genes:
* pik3c3 (135730800): phosphatidylinositol 3-kinase [K00914; EC 2.7.1.137]
* pik3ca (135718769): phosphatidylinositol-4,5-bisphosphate 3-kinase catalytic subunit alpha/beta/delta [K00922; EC 2.7.1.153]
* 135764998: phosphatidylinositol-4,5-bisphosphate 3-kinase catalytic subunit alpha/beta/delta [K00922; EC 2.7.1.153]
* pik3cb (135771583): phosphatidylinositol-4,5-bisphosphate 3-kinase catalytic subunit alpha/beta/delta [K00922; EC 2.7.1.153]
* pik3cd (135775399): phosphatidylinositol-4,5-bisphosphate 3-kinase catalytic subunit alpha/beta/delta [K00922; EC 2.7.1.153]
* ptenb (135720441): (RefSeq) phosphatidylinositol 3,4,5-trisphosphate 3-phosphatase and dual-specificity protein phosphatase PTEN isoform X1 [K01110; EC 3.1.3.16, 3.1.3.48, 3.1.3.67]
* ptena (135727229): (RefSeq) phosphatase and tensin homolog A isoform X1 [K01110; EC 3.1.3.16, 3.1.3.48, 3.1.3.67]
* ctsbb (135737932): (RefSeq) cathepsin Bb [K01363; EC 3.4.22.1]
* ctsba (135778041): (RefSeq) cathepsin B [K01363; EC 3.4.22.1]
* cts12 (135727599): cathepsin L [K01365; EC 3.4.22.15]
* ctsll (135732410): cathepsin L [K01365; EC 3.4.22.15]
* ctsla (135748922): cathepsin L [K01365; EC 3.4.22.15]
* ctsl.1 (135777951): cathepsin L [K01365; EC 3.4.22.15]
* napsa (135768599): (RefSeq) napsin-A [K01379; EC 3.4.23.5]
* ctsd (135773664): (RefSeq) cathepsin D [K01379; EC 3.4.23.5]
* badb (135730822): Bcl-2-antagonist of cell death [K02158]
* bada (135776405): Bcl-2-antagonist of cell death [K02158]
* bcl2a (135740265): (RefSeq) apoptosis regulator Bcl-2a [K02161]
* bcl2b (135749674): (RefSeq) apoptosis regulator Bcl-2 [K02161]
* pik3r3b (135746110): phosphoinositide-3-kinase regulatory subunit alpha/beta/delta [K02649]
* pik3r2 (135766830): phosphoinositide-3-kinase regulatory subunit alpha/beta/delta [K02649]
* pik3r1 (135774448): phosphoinositide-3-kinase regulatory subunit alpha/beta/delta [K02649]
* hrasb (135778707): (RefSeq) HRas proto-oncogene, GTPase b [K02833]
* hrasa (135781640): (RefSeq) HRas proto-oncogene, GTPase a isoform X1 [K02833]
* uba52 (135744319): ubiquitin-large subunit ribosomal protein L40e [K02927]
* rps27a (135783168): (RefSeq) ubiquitin-ribosomal protein eS31 fusion protein [K02977]
* traf6 (135778719): TNF receptor-associated factor 6 [K03175; EC 2.3.2.27]
* eif2s1b (135738462): translation initiation factor 2 subunit 1 [K03237]
* eif2s1a (135778062): translation initiation factor 2 subunit 1 [K03237]
* prkacba (135719278): protein kinase A [K04345; EC 2.7.11.11]
* prkacbb (135744017): protein kinase A [K04345; EC 2.7.11.11]
* prkacaa (135744967): protein kinase A [K04345; EC 2.7.11.11]
* prkacab (135752217): protein kinase A [K04345; EC 2.7.11.11]
* raf1b (135747342): RAF proto-oncogene serine/threonine-protein kinase [K04366; EC 2.7.11.1]
* raf1a (135775886): RAF proto-oncogene serine/threonine-protein kinase [K04366; EC 2.7.11.1]
* map2k1 (135769579): mitogen-activated protein kinase kinase 1 [K04368; EC 2.7.12.2]
* map2k2a (135728808): mitogen-activated protein kinase kinase 2 [K04369; EC 2.7.12.2]
* map2k2b (135757813): mitogen-activated protein kinase kinase 2 [K04369; EC 2.7.12.2]
* mapk1 (135732664): (RefSeq) mitogen-activated protein kinase 1 isoform X1 [K04371; EC 2.7.11.24]
* mapk3 (135758960): (RefSeq) mitogen-activated protein kinase 3 [K04371; EC 2.7.11.24]
* ppp2cb (135753711): serine/threonine-protein phosphatase 2A catalytic subunit beta isoform [K04382; EC 3.1.3.16]
* ppp2caa (135760884): protein phosphatase 2 catalytic subunit alpha a [K04382; EC 3.1.3.16]
* ppp2cab (135776732): serine/threonine-protein phosphatase 2A catalytic subunit alpha isoform [K04382; EC 3.1.3.16]
* map3k7 (135738908): mitogen-activated protein kinase kinase kinase 7 [K04427; EC 2.7.11.25]
* mapk10 (135721604): mitogen-activated protein kinase 8/9/10 (c-Jun N-terminal kinase) [K04440; EC 2.7.11.24]
* mapk8b (135734616): mitogen-activated protein kinase 8/9/10 (c-Jun N-terminal kinase) [K04440; EC 2.7.11.24]
* mapk9 (135776672): mitogen-activated protein kinase 8/9/10 (c-Jun N-terminal kinase) [K04440; EC 2.7.11.24]
* mapk8a (135786924): mitogen-activated protein kinase 8/9/10 (c-Jun N-terminal kinase) [K04440; EC 2.7.11.24]
* akt2 (135732910): RAC serine/threonine-protein kinase [K04456; EC 2.7.11.1]
* akt1 (135737310): RAC serine/threonine-protein kinase [K04456; EC 2.7.11.1]
* 135745428: RAC serine/threonine-protein kinase [K04456; EC 2.7.11.1]
* akt2l (135746151): RAC serine/threonine-protein kinase [K04456; EC 2.7.11.1]
* akt3b (135785725): RAC serine/threonine-protein kinase [K04456; EC 2.7.11.1]
* akt3a (135787191): RAC serine/threonine-protein kinase [K04456; EC 2.7.11.1]
* 135760253: insulin [K04526]
* ins (135783030): (RefSeq) insulin [K04526]
* bcl2l1 (135775653): (RefSeq) bcl-2-like protein 1 [K04570]
* 135739473: ribosomal protein S6 kinase beta [K04688; EC 2.7.11.1]
* rps6kb1a (135740318): ribosomal protein S6 kinase beta [K04688; EC 2.7.11.1]
* rps6kb1b (135771240): ribosomal protein S6 kinase beta [K04688; EC 2.7.11.1]
* cflara (135718814): CASP8 and FADD-like apoptosis regulator [K04724]
* cflarb (135782685): CASP8 and FADD-like apoptosis regulator [K04724]
* itpr1b (135718748): (RefSeq) inositol 1,4,5-trisphosphate-gated calcium channel ITPR1 isoform X1 [K04958]
* itpr1a (135757957): (RefSeq) inositol 1,4,5-trisphosphate-gated calcium channel ITPR1 isoform X1 [K04958]
* igf1ra (135773557): insulin-like growth factor 1 receptor [K05087; EC 2.7.10.1]
* igf1rb (135783470): insulin-like growth factor 1 receptor [K05087; EC 2.7.10.1]
* tbk1 (135745037): TANK-binding kinase 1 [K05410; EC 2.7.11.10]
* prkcdb (135719020): novel protein kinase C delta type [K06068; EC 2.7.11.13]
* prkcda (135746172): novel protein kinase C delta type [K06068; EC 2.7.11.13]
* pdpk1a (135738449): 3-phosphoinositide dependent protein kinase-1 [K06276; EC 2.7.11.1]
* pdpk1b (135740408): 3-phosphoinositide dependent protein kinase-1 [K06276; EC 2.7.11.1]
* lamp1b (135733394): (RefSeq) lysosome-associated membrane glycoprotein 1b [K06528]
* lamp1a (135735600): (RefSeq) lysosome-associated membrane glycoprotein 1a [K06528]
* irs4a (135776692): insulin receptor substrate 2 [K07187]
* irs4b (135778646): insulin receptor substrate 2 [K07187]
* irs2b (135782572): insulin receptor substrate 2 [K07187]
* prkaa2 (135739059): 5'-AMP-activated protein kinase, catalytic alpha subunit [K07198; EC 2.7.11.31]
* prkaa1 (135748850): 5'-AMP-activated protein kinase, catalytic alpha subunit [K07198; EC 2.7.11.31]
* mtor (135753295): serine/threonine-protein kinase mTOR [K07203; EC 2.7.11.1]
* 135717803: regulatory-associated protein of mTOR isoform X1 [K07204]
* rptor (135734397): regulatory associated protein of mTOR [K07204]
* tsc1b (135721743): tuberous sclerosis 1 [K07206]
* tsc1a (135732288): tuberous sclerosis 1 [K07206]
* tsc2 (135785667): (RefSeq) tuberin isoform X1 [K07207]
* rheb (135740524): Ras homolog enriched in brain [K07208]
* stk11 (135767220): serine/threonine-protein kinase 11 [K07298; EC 2.7.11.1]
* camkk2 (135721674): calcium/calmodulin-dependent protein kinase kinase 2 [K07359; EC 2.7.11.17]
* 135758593: GTPase KRas [K07827]
* kras (135781601): GTPase KRas [K07827]
* nras (135751960): (RefSeq) GTPase NRas [K07828]
* rras2 (135749205): (RefSeq) ras-related protein R-Ras2 [K07830]
* rras (135768114): (RefSeq) ras-related protein R-Ras [K07830]
* mrasb (135725591): Ras-related protein M-Ras [K07831]
* mrasa (135733266): Ras-related protein M-Ras [K07831]
* rab1bb (135740159): (RefSeq) RAB1B, member RAS oncogene family b [K07874]
* rab1ba (135750734): (RefSeq) zRAB1B, member RAS oncogene family a [K07874]
* 135770932: ras-related protein ORAB-1 [K07874]
* rab1aa (135785638): (RefSeq) RAB1A, member RAS oncogene family a [K07874]
* rab1ab (135787068): (RefSeq) ras-related protein Rab-1A [K07874]
* rab7a (135719041): (RefSeq) ras-related protein Rab-7a [K07897; EC 3.6.5.2]
* rab7b (135729818): (RefSeq) ras-related protein Rab-7b [K07897; EC 3.6.5.2]
* 135744129: ras-related protein rab7 [K07897; EC 3.6.5.2]
* rab8a (135744352): (RefSeq) ras-related protein Rab-8A [K07901]
* rab33ba (135759380): (RefSeq) RAB33B, member RAS oncogene family a [K07920]
* 135782634: ras-related protein Rab-33B isoform X1 [K07920]
* rab33bb (135785970): (RefSeq) ras-related protein Rab-33B [K07920]
* rab39bb (135730760): Ras-related protein Rab-39B [K07925]
* rab39ba (135776461): Ras-related protein Rab-39B [K07925]
* mlst8 (135720414): target of rapamycin complex subunit LST8 [K08266]
* hif1ab (135738975): hypoxia-inducible factor 1 alpha [K08268]
* hif1al (135771036): hypoxia-inducible factor 1 alpha [K08268]
* hif1aa (135786894): hypoxia-inducible factor 1 alpha [K08268]
* ulk2 (135771170): serine/threonine-protein kinase ULK2 [K08269; EC 2.7.11.1]
* ddit4 (135757622): DNA-damage-inducible transcript 4 [K08270]
* atg13 (135778854): autophagy-related protein 13 [K08331]
* pik3r4 (135788958): phosphoinositide-3-kinase, regulatory subunit 4 [K08333; EC 2.7.11.1]
* becn1 (135734566): beclin [K08334]
* atg12 (135743497): ubiquitin-like protein ATG12 [K08336]
* atg7 (135747334): ubiquitin-like modifier-activating enzyme ATG7 [K08337]
* atg5 (135760330): autophagy-related protein 5 [K08339]
* 135727836: GABA(A) receptor-associated protein [K08341]
* gabarapa (135732431): GABA(A) receptor-associated protein [K08341]
* gabarapb (135778527): GABA(A) receptor-associated protein [K08341]
* gabarapl2 (135780925): GABA(A) receptor-associated protein [K08341]
* atg4c (135746175): cysteine protease ATG4 [K08342; EC 3.4.22.-]
* atg4b (135758936): cysteine protease ATG4 [K08342; EC 3.4.22.-]
* 135768899: cysteine protease ATG4 [K08342; EC 3.4.22.-]
* atg4a (135776693): cysteine protease ATG4 [K08342; EC 3.4.22.-]
* atg4da (135785774): cysteine protease ATG4 [K08342; EC 3.4.22.-]
* atg3 (135741630): ubiquitin-like-conjugating enzyme ATG3 [K08343]
* stx7l (135738352): (RefSeq) syntaxin-7 [K08488]
* stx17 (135743230): syntaxin 17 [K08491]
* snap29 (135730408): synaptosomal-associated protein 29 [K08509]
* 135718289: vesicle-associated membrane protein 8 [K08512]
* vamp8 (135732325): vesicle-associated membrane protein 8 [K08512]
* ykt6 (135745654): synaptobrevin homolog YKT6 [K08516]
* ubc (135744419): (RefSeq) polyubiquitin-C [K08770]
* 135748795: polyubiquitin-C [K08770]
* dapk1 (135748921): death-associated protein kinase [K08803; EC 2.7.11.1]
* dapk2a (135749233): death-associated protein kinase [K08803; EC 2.7.11.1]
* dapk3 (135767404): death-associated protein kinase [K08803; EC 2.7.11.1]
* 135777995: death-associated protein kinase [K08803; EC 2.7.11.1]
* dapk2b (135781529): death-associated protein kinase [K08803; EC 2.7.11.1]
* 135732056: serine/threonine-protein kinase/endoribonuclease IRE1-like isoform X1 [K08852; EC 2.7.11.1, 3.1.26.-]
* ern2 (135735737): serine/threonine-protein kinase/endoribonuclease IRE1 [K08852; EC 2.7.11.1, 3.1.26.-]
* ern1 (135745373): serine/threonine-protein kinase/endoribonuclease IRE1 [K08852; EC 2.7.11.1, 3.1.26.-]
* eif2ak3 (135787248): eukaryotic translation initiation factor 2-alpha kinase 3 [K08860; EC 2.7.11.1]
* map1lc3a (135718869): microtubule-associated protein 1 light chain [K10435]
* map1lc3c (135740813): microtubule-associated protein 1 light chain [K10435]
* map1lc3b (135753420): microtubule-associated protein 1 light chain [K10435]
* map1lc3cl (135759033): microtubule-associated protein 1 light chain [K10435]
* birc6 (135787485): baculoviral IAP repeat-containing protein 6 (apollon) [K10586; EC 2.3.2.23]
* hmgb1a (135742441): (RefSeq) high mobility group protein B1a [K10802]
* hmgb1b (135770927): (RefSeq) high mobility group protein B1b [K10802]
* sh3glb1a (135740268): (RefSeq) endophilin-B1a [K11248]
* sh3glb1b (135766692): (RefSeq) endophilin-B1b isoform X1 [K11248]
* tank (135733597): TRAF family member-associated NF-kappa-B activator [K12650]
* sqstm1 (135749394): (RefSeq) sequestosome-1 [K14381]
* bnip4 (135727144): BCL2/adenovirus E1B 19 kDa protein-interacting protein 3 [K15464]
* 135732836: BCL2/adenovirus E1B 19 kDa protein-interacting protein 3 [K15464]
* bnip3 (135744440): BCL2/adenovirus E1B 19 kDa protein-interacting protein 3 [K15464]
* irs1 (135770840): insulin receptor substrate 1 [K16172]
* akt1s1 (135759026): proline-rich AKT1 substrate 1 [K16184]
* rraga (135770706): Ras-related GTP-binding protein A/B [K16185]
* rragd (135727097): Ras-related GTP-binding protein C/D [K16186]
* rragcb (135775398): Ras-related GTP-binding protein C/D [K16186]
* rragca (135788910): Ras-related GTP-binding protein C/D [K16186]
* eif2ak4 (135761020): eukaryotic translation initiation factor 2-alpha kinase 4 [K16196; EC 2.7.11.1]
* rb1cc1 (135740354): (RefSeq) RB1-inducible coiled-coil protein 1 [K17589]
* zfyve1 (135738797): (RefSeq) zinc finger FYVE domain-containing protein 1 [K17603]
* 135771322: LOW QUALITY PROTEIN: zinc finger FYVE domain-containing protein 1 [K17603]
* igbp1 (135782986): (RefSeq) immunoglobulin-binding protein 1 [K17606]
* atg10 (135744204): ubiquitin-like-conjugating enzyme ATG10 [K17888]
* atg14 (135734903): beclin 1-associated autophagy-related key regulator [K17889]
* atg16l1 (135770674): autophagy-related protein 16-1 [K17890]
* atg2a (135761886): autophagy-related protein 2 [K17906]
* atg2b (135778121): autophagy-related protein 2 [K17906]
* atg9a (135717906): autophagy-related protein 9 [K17907]
* atg9b (135740341): autophagy-related protein 9 [K17907]
* 135734636: autophagy-related protein 18 [K17908]
* wipi2 (135744559): autophagy-related protein 18 [K17908]
* wipi1 (135757951): autophagy-related protein 18 [K17908]
* nbr1a (135744381): next to BRCA1 gene 1 protein [K17987]
* nbr1b (135767439): next to BRCA1 gene 1 protein [K17987]
* prkcq (135760615): novel protein kinase C theta type [K18052; EC 2.7.11.13]
* mtmr3 (135730369): (RefSeq) myotubularin-related protein 3 isoform X1 [K18082; EC 3.1.3.48, 3.1.3.64, 3.1.3.95]
* 135732762: phosphatidylinositol-3,5-bisphosphate 3-phosphatase MTMR3 isoform X1 [K18082; EC 3.1.3.48, 3.1.3.64, 3.1.3.95]
* mtmr4 (135732791): (RefSeq) phosphatidylinositol-3,5-bisphosphate 3-phosphatase MTMR4 isoform X1 [K18082; EC 3.1.3.48, 3.1.3.64, 3.1.3.95]
* rubcn (135740874): run domain Beclin-1 interacting and cysteine-rich containing protein [K19330]
* atg101 (135741101): autophagy-related protein 101 [K19730]
* optn (135747124): optineurin [K19946]
* vps11 (135740779): vacuolar protein sorting-associated protein 11 [K20179]
* vps16 (135783115): vacuolar protein sorting-associated protein 16 [K20180]
* vps18 (135738800): vacuolar protein sorting-associated protein 18 [K20181]
* vps33a (135774167): vacuolar protein sorting-associated protein 33A [K20182]
* vps39 (135748966): Vam6/Vps39-like protein vacuolar protein sorting-associated protein 39 [K20183]
* vps41 (135785453): vacuolar protein sorting-associated protein 41 [K20184]
* 135718901: DEP domain-containing mTOR-interacting protein [K20402]
* deptor (135743510): DEP domain-containing mTOR-interacting protein [K20402]
* 135771555: autophagy-related protein 16-2 [K20868]
* supt20h (135741733): transcription factor SPT20 homolog [K21245]
* nrbf2b (135734741): nuclear receptor-binding factor 2 [K21246]
* nrbf2a (135778142): nuclear receptor-binding factor 2 [K21246]
* tp53inp2b (135772985): tumor protein p53-inducible nuclear protein 2 [K21247]
* vmp1 (135771241): vacuole membrane protein 1 [K21248]
* uvrag (135741038): UV radiation resistance-associated gene protein [K21249]
* tax1bp1b (135743558): Tax1-binding protein 1 [K21347]
* tax1bp1a (135778873): Tax1-binding protein 1 [K21347]
* calcoco2 (135720347): calcium-binding and coiled-coil domain-containing protein 2 [K21348]
* ulk1b (135721705): serine/threonine-protein kinase ULK1 [K21357; EC 2.7.11.1]
* ulk1a (135729590): serine/threonine-protein kinase ULK1 [K21357; EC 2.7.11.1]
* wdfy3 (135748639): WD repeat and FYVE domain-containing protein 3 [K22262]
* wdr45b (135739428): WD repeat-containing protein 45 [K22991]
* wdr45 (135744150): WD repeat-containing protein 45 [K22991]
* plekhm1 (135720537): pleckstrin homology domain-containing family M member 1 [K23282]
* c9orf72 (135787231): guanine nucleotide exchange protein C9orf72 [K23609]
* wdr41 (135721571): WD repeat-containing protein 41 [K23610]
* smcr8b (135735762): guanine nucleotide exchange protein SMCR8 [K23611]
* smcr8a (135746417): guanine nucleotide exchange protein SMCR8 [K23611]
* epg5 (135748752): ectopic P granules protein 5 [K23883]
* gorasp1b (135740516): Golgi reassembly-stacking protein [K26797]
* gorasp1a (135766801): Golgi reassembly-stacking protein [K26797]
* gorasp2 (135783188): Golgi reassembly-stacking protein [K26797]
